Pathway: Fatty acid biosynthesis - Candidatus Peribacter riflensis
KEGG pathway prf00061
Organism: Candidatus Peribacter riflensis (Prokaryotes > Bacteria > Bacteria incertae sedis > Peribacter)
The steps and any description are KEGG's general ones. This genome's genes are matched to them by orthology.
Class: Metabolism > Lipid metabolism

[Reactions]
- Acetoacetyl-[acp] <=> (3R)-3-Hydroxybutanoyl-[acyl-carrier protein]. (3R)-3-Hydroxybutanoyl-[acyl-carrier protein] + NADP+ <=> Acetoacetyl-[acp] + NADPH + H+ (R04533, EC 1.1.1.100). Catalysed by 3-oxoacyl-[acyl-carrier protein] reductase: PeribacterA2_0619, PeribacterA2_0813.
- 3-Oxohexanoyl-[acp] <=> (3R)-3-Hydroxyhexanoyl-[acyl-carrier protein]. (3R)-3-Hydroxyhexanoyl-[acyl-carrier protein] + NADP+ <=> 3-Oxohexanoyl-[acp] + NADPH + H+ (R04953, EC 1.1.1.100). Catalysed by 3-oxoacyl-[acyl-carrier protein] reductase: PeribacterA2_0619, PeribacterA2_0813.
- 3-Oxooctanoyl-[acp] <=> (3R)-3-Hydroxyoctanoyl-[acyl-carrier protein]. (3R)-3-Hydroxyoctanoyl-[acyl-carrier protein] + NADP+ <=> 3-Oxooctanoyl-[acp] + NADPH + H+ (R04536, EC 1.1.1.100). Catalysed by 3-oxoacyl-[acyl-carrier protein] reductase: PeribacterA2_0619, PeribacterA2_0813.
- 3-Oxodecanoyl-[acp] <=> (3R)-3-Hydroxydecanoyl-[acyl-carrier protein]. (3R)-3-Hydroxydecanoyl-[acyl-carrier protein] + NADP+ <=> 3-Oxodecanoyl-[acp] + NADPH (R04534, EC 1.1.1.100). Catalysed by 3-oxoacyl-[acyl-carrier protein] reductase: PeribacterA2_0619, PeribacterA2_0813.
- 3-Oxododecanoyl-[acp] <=> (3R)-3-Hydroxydodecanoyl-[acyl-carrier protein]. (3R)-3-Hydroxydodecanoyl-[acyl-carrier protein] + NADP+ <=> 3-Oxododecanoyl-[acp] + NADPH + H+ (R04964, EC 1.1.1.100). Catalysed by 3-oxoacyl-[acyl-carrier protein] reductase: PeribacterA2_0619, PeribacterA2_0813.
- 3-Oxotetradecanoyl-[acp] <=> (3R)-3-Hydroxytetradecanoyl-[acyl-carrier protein]. (3R)-3-Hydroxytetradecanoyl-[acyl-carrier protein] + NADP+ <=> 3-Oxotetradecanoyl-[acp] + NADPH + H+ (R04566, EC 1.1.1.100). Catalysed by 3-oxoacyl-[acyl-carrier protein] reductase: PeribacterA2_0619, PeribacterA2_0813.
- 3-Oxohexadecanoyl-[acp] <=> (3R)-3-Hydroxypalmitoyl-[acyl-carrier protein]. (3R)-3-Hydroxypalmitoyl-[acyl-carrier protein] + NADP+ <=> 3-Oxohexadecanoyl-[acp] + NADPH + H+ (R04543, EC 1.1.1.100). Catalysed by 3-oxoacyl-[acyl-carrier protein] reductase: PeribacterA2_0619, PeribacterA2_0813.
- 3-Oxoacyl-[acyl-carrier protein] <=> (3R)-3-Hydroxyacyl-[acyl-carrier protein]. (3R)-3-Hydroxyacyl-[acyl-carrier protein] + NADP+ <=> 3-Oxoacyl-[acyl-carrier protein] + NADPH + H+ (R02767, EC 1.1.1.100). Catalysed by 3-oxoacyl-[acyl-carrier protein] reductase: PeribacterA2_0619, PeribacterA2_0813.
- 3-Oxostearoyl-[acp] <=> (3R)-3-Hydroxyoctadecanoyl-[acyl-carrier protein]. 3-Oxostearoyl-[acp] + NADPH + H+ <=> (3R)-3-Hydroxyoctadecanoyl-[acyl-carrier protein] + NADP+ (R07763, EC 1.1.1.100). Catalysed by 3-oxoacyl-[acyl-carrier protein] reductase: PeribacterA2_0619, PeribacterA2_0813.

[Compounds on the reference map, across all species]
Acetyl-CoA; Malonyl-CoA; Palmitoyl-CoA; Acyl-[acyl-carrier protein]; Acyl-carrier protein; Hexadecanoic acid; Malonate; Long-chain fatty acid; 3-Oxoacyl-[acyl-carrier protein]; trans-2,3-Dehydroacyl-[acyl-carrier protein]; (9Z)-Octadecenoic acid; Oleoyl-[acyl-carrier protein]; Malonyl-[acyl-carrier protein]; (3R)-3-Hydroxyacyl-[acyl-carrier protein]; Octadecanoic acid; Decanoic acid; Dodecanoic acid; Long-chain acyl-CoA; Acetyl-[acyl-carrier protein]; Octadecanoyl-[acyl-carrier protein]; cis-Dec-3-enoyl-[acp]; But-2-enoyl-[acyl-carrier protein]; (3R)-3-Hydroxybutanoyl-[acyl-carrier protein]; (3R)-3-Hydroxydecanoyl-[acyl-carrier protein]; (3R)-3-Hydroxyoctanoyl-[acyl-carrier protein]; (3R)-3-Hydroxypalmitoyl-[acyl-carrier protein]; (3R)-3-Hydroxytetradecanoyl-[acyl-carrier protein]; Dodecanoyl-[acyl-carrier protein]; Acetoacetyl-[acp]; Butyryl-[acp]; 3-Oxohexanoyl-[acp]; (3R)-3-Hydroxyhexanoyl-[acyl-carrier protein]; trans-Hex-2-enoyl-[acp]; Hexanoyl-[acp]; 3-Oxooctanoyl-[acp]; trans-Oct-2-enoyl-[acp]; Octanoyl-[acp]; 3-Oxodecanoyl-[acp]; trans-Dec-2-enoyl-[acp]; Decanoyl-[acp]; 3-Oxododecanoyl-[acp]; (3R)-3-Hydroxydodecanoyl-[acyl-carrier protein]; trans-Dodec-2-enoyl-[acp]; 3-Oxotetradecanoyl-[acp]; trans-Tetradec-2-enoyl-[acp]; Tetradecanoyl-[acp]; 3-Oxohexadecanoyl-[acp]; trans-Hexadec-2-enoyl-[acp]; Hexadecanoyl-[acp]; Octanoic acid; Tetradecanoic acid; (9Z)-Hexadecenoic acid; 3-Oxostearoyl-[acp]; (3R)-3-Hydroxyoctadecanoyl-[acyl-carrier protein]; (2E)-Octadecenoyl-[acp]; Hexadecenoyl-[acyl-carrier protein]; Long-chain acyl-[acyl-carrier protein]; n-7 Unsaturated acyl-[acyl-carrier protein]

[Related pathways]
- Citrate cycle (TCA cycle); Fatty acid degradation; Pyruvate metabolism
